Organism: Calamus simplicifolius
Source: MapMan bin assignment (PLAZA 5.0)

Genes assigned to this bin (2):
- CALSI_Maker00010262
- CALSI_Maker00049069

MapMan bin: Amino acid metabolism > biosynthesis > pyruvate family > pyruvate-derived amino acids > leucine > isopropylmalate isomerase heterodimer > small subunit
Identifier: 4.1.3.2.5.2.2
Parent bin: Amino acid metabolism > biosynthesis > pyruvate family > pyruvate-derived amino acids > leucine > isopropylmalate isomerase heterodimer
